Nitrate reduction (assimilation) in Zobellia amurskyensis

Class: Nitrogen metabolism. Proteins placed by automatic annotation (unreviewed entries).

Other members. Genes: D9O36_19305 (A0A7X2ZX56)
